MapMan bin: RNA biosynthesis > DNA-dependent RNA polymerase (Pol) complexes > Pol I-V shared regulatory components
Species: Sorghum bicolor
Database: MapMan bin assignment (PLAZA 5.0)
Identifier: 15.1.6
Parent bin: RNA biosynthesis > DNA-dependent RNA polymerase (Pol) complexes
Child terms with annotated genes: RNA biosynthesis > DNA-dependent RNA polymerase (Pol) complexes > Pol I-V shared regulatory components > subunit 3 (1); RNA biosynthesis > DNA-dependent RNA polymerase (Pol) complexes > Pol I-V shared regulatory components > subunit 12 (2); RNA biosynthesis > DNA-dependent RNA polymerase (Pol) complexes > Pol I-V shared regulatory components > subunit 4 (2); RNA biosynthesis > DNA-dependent RNA polymerase (Pol) complexes > Pol I-V shared regulatory components > subunit 5 (4); RNA biosynthesis > DNA-dependent RNA polymerase (Pol) complexes > Pol I-V shared regulatory components > subunit 6 (2); RNA biosynthesis > DNA-dependent RNA polymerase (Pol) complexes > Pol I-V shared regulatory components > subunit 7 (3); RNA biosynthesis > DNA-dependent RNA polymerase (Pol) complexes > Pol I-V shared regulatory components > subunit 8 (3); RNA biosynthesis > DNA-dependent RNA polymerase (Pol) complexes > Pol I-V shared regulatory components > subunit 9 (5); RNA biosynthesis > DNA-dependent RNA polymerase (Pol) complexes > Pol I-V shared regulatory components > subunit 10 (2); RNA biosynthesis > DNA-dependent RNA polymerase (Pol) complexes > Pol I-V shared regulatory components > subunit 11 (4)

RNA biosynthesis > DNA-dependent RNA polymerase (Pol) complexes > Pol I-V shared regulatory components > subunit 3 (1):
LOC8063422

RNA biosynthesis > DNA-dependent RNA polymerase (Pol) complexes > Pol I-V shared regulatory components > subunit 12 (2):
- LOC8057959 (DNA-directed RNA polymerases II, IV and V subunit 12)
- LOC8085014 (DNA-directed RNA polymerases II, IV and V subunit 12)

RNA biosynthesis > DNA-dependent RNA polymerase (Pol) complexes > Pol I-V shared regulatory components > subunit 4 (2):
- LOC110434981 (DNA-directed RNA polymerases IV and V subunit 4-like)
- LOC8085204 (DNA-directed RNA polymerase II subunit 4)

RNA biosynthesis > DNA-dependent RNA polymerase (Pol) complexes > Pol I-V shared regulatory components > subunit 5 (4):
LOC110436107, LOC110433983, LOC8085637, LOC8070348

RNA biosynthesis > DNA-dependent RNA polymerase (Pol) complexes > Pol I-V shared regulatory components > subunit 6 (2):
LOC8059770, LOC110431821

RNA biosynthesis > DNA-dependent RNA polymerase (Pol) complexes > Pol I-V shared regulatory components > subunit 7 (3):
LOC8071189, LOC8076875, LOC8078788

RNA biosynthesis > DNA-dependent RNA polymerase (Pol) complexes > Pol I-V shared regulatory components > subunit 8 (3):
- LOC8060881 (DNA-directed RNA polymerases II, IV and V subunit 8B)
- LOC8065134 (DNA-directed RNA polymerases II and V subunit 8A)
- LOC8080154 (DNA-directed RNA polymerases II, IV and V subunit 8B)

RNA biosynthesis > DNA-dependent RNA polymerase (Pol) complexes > Pol I-V shared regulatory components > subunit 9 (5):
- LOC8066366 (DNA-directed RNA polymerases II, IV and V subunit 9B)
- LOC8066017 (DNA-directed RNA polymerases II, IV and V subunit 9A)
- LOC8072556 (DNA-directed RNA polymerases II, IV and V subunit 9A)
- LOC8082090 (DNA-directed RNA polymerases II, IV and V subunit 9B)
- LOC8079185 (DNA-directed RNA polymerases II, IV and V subunit 9A)

RNA biosynthesis > DNA-dependent RNA polymerase (Pol) complexes > Pol I-V shared regulatory components > subunit 10 (2):
- LOC8076306 (DNA-directed RNA polymerases II, IV and V subunit 10)
- LOC8074314 (DNA-directed RNA polymerases I, II, and III subunit RPABC5)

RNA biosynthesis > DNA-dependent RNA polymerase (Pol) complexes > Pol I-V shared regulatory components > subunit 11 (4):
- LOC8054480 (DNA-directed RNA polymerases II, IV and V subunit 11)
- LOC8071688 (DNA-directed RNA polymerases I and III subunit RPAC2)
- LOC8080291 (DNA-directed RNA polymerases II, IV and V subunit 11)
- LOC8082797 (uncharacterized LOC8082797)
